PpGpp biosynthesis in Pectobacterium carotovorum subsp. carotovorum PC1

Class: Purine metabolism. Proteins placed by automatic annotation (unreviewed entries).

Sub-pathway: ppGpp from GDP
Step 1 of 1: guanosine-3',5'-bis(diphosphate) 3'-diphosphatase (EC 3.1.7.2). Genes: PC1_4211 (C6DJC6)
  guanosine 3',5'-bis(diphosphate) + H2O = GDP + diphosphate + H(+) [RHEA:14253]
